Protein ubiquitination in Manihot esculenta

Class: Protein modification. Proteins placed by automatic annotation (unreviewed entries).

Member: peptidylprolyl isomerase (EC 5.2.1.8). Genes: MANES_12G114000v8 (A0A2C9UVK9)
  [protein]-peptidylproline (omega=180) = [protein]-peptidylproline (omega=0) [RHEA:16237]
Other members. Genes: MANES_17G031300v8 (A0A251IUM8), MANES_15G134900v8 (A0A251J5Q5), MANES_15G146300v8 (A0A251J6L8), MANES_13G045700v8 (A0A251JFV1), MANES_13G052500v8 (A0A251JG61), MANES_13G097400v8 (A0A251JHY0), MANES_13G109900v8 (A0A251JI51), MANES_13G115500v8 (A0A251JIE8), MANES_12G109600v8 (A0A251JNX5), MANES_12G110000v8 (A0A251JPC2), MANES_10G065100v8 (A0A251JZI9), MANES_09G037200v8 (A0A251K3R0), MANES_09G045700v8 (A0A251K4N6), MANES_09G109900v8 (A0A251K5F7), MANES_08G078000v8 (A0A251KBG4), MANES_11G138100v8 (A0A251KBL6), MANES_08G074200v8 (A0A251KBX5), MANES_07G061600v8 (A0A251KI32), MANES_06G060600v8 (A0A251KML0), MANES_09G124000v8 (A0A251KMY4), MANES_06G132100v8 (A0A251KP99), MANES_04G103400v8 (A0A251L396), MANES_06G150000v8 (A0A251L618), MANES_03G089500v8 (A0A251L8G4), MANES_03G097100v8 (A0A251L8S6), MANES_05G146700v8 (A0A251LCG5), MANES_02G095000v8 (A0A251LH90), MANES_01G271200v8 (A0A251LWG0), MANES_18G004600v8 (A0A2C9TZL1), MANES_18G023400v8 (A0A2C9TZY4), MANES_18G030200v8 (A0A2C9U0C1), MANES_18G048300v8 (A0A2C9U0H7), MANES_18G083570v8 (A0A2C9U1P4), MANES_18G048400v8 (A0A2C9U269), MANES_18G136800v8 (A0A2C9U2Y4), MANES_17G010100v8 (A0A2C9U3J6), MANES_18G144400v8 (A0A2C9U4B9), MANES_17G075700v8 (A0A2C9U640), MANES_17G086300v8 (A0A2C9U6A2), MANES_17G098600v8 (A0A2C9U6N0), MANES_17G060000v8 (A0A2C9U726), MANES_16G042400v8 (A0A2C9U8N2), MANES_16G015200v8 (A0A2C9U8Y7), MANES_16G073800v8 (A0A2C9UAP4), MANES_16G138600v8 (A0A2C9UBF8), MANES_16G129800v8 (A0A2C9UCE6), MANES_15G045400v8 (A0A2C9UDZ8), MANES_15G086400v8 (A0A2C9UE46), MANES_15G115100v8 (A0A2C9UEW0), MANES_15G126900v8 (A0A2C9UFA9), MANES_15G137100v8 (A0A2C9UFX2), MANES_15G147400v8 (A0A2C9UG19), MANES_15G163500v8 (A0A2C9UGI7), MANES_14G021200v8 (A0A2C9UI36), MANES_14G024800v8 (A0A2C9UI59), MANES_14G009400v8 (A0A2C9UIP5), MANES_14G024500v8 (A0A2C9UJY6), MANES_14G134600v8 (A0A2C9ULD0), MANES_14G091900v8 (A0A2C9UM09), MANES_14G172900v8 (A0A2C9UML0), MANES_13G023500v8 (A0A2C9UMY3), MANES_13G035000v8 (A0A2C9UNA7), MANES_14G168600v8 (A0A2C9UPB5), MANES_13G001300v8 (A0A2C9UPJ2), MANES_13G031100v8 (A0A2C9UPJ6), MANES_13G071800v8 (A0A2C9UPN2), MANES_13G017600v8 (A0A2C9UPZ9), MANES_13G083500v8 (A0A2C9UQ20), MANES_13G052400v8 (A0A2C9UQ56), MANES_13G084200v8 (A0A2C9UQ91), MANES_13G112000v8 (A0A2C9UQM6), MANES_13G132400v8 (A0A2C9UR91), MANES_13G135600v8 (A0A2C9URL3), MANES_13G134400v8 (A0A2C9URN5), MANES_13G142500v8 (A0A2C9URQ4), MANES_13G147200v8 (A0A2C9URY8), MANES_12G013600v8 (A0A2C9USS1), MANES_12G022400v8 (A0A2C9UT08), MANES_12G033100v8 (A0A2C9UUL2), MANES_12G077200v8 (A0A2C9UUN8), MANES_12G099100v8 (A0A2C9UUV7), MANES_12G089674v8 (A0A2C9UUY4), MANES_12G051400v8 (A0A2C9UV07), MANES_12G111300v8 (A0A2C9UV79), MANES_12G097500v8 (A0A2C9UVA7), MANES_12G125600v8 (A0A2C9UVZ3), MANES_12G152200v8 (A0A2C9UWW3), MANES_11G004100v8 (A0A2C9UXB5), MANES_11G011900v8 (A0A2C9UXG1), MANES_11G021600v8 (A0A2C9UXM9), MANES_12G150700v8 (A0A2C9UXX9), MANES_12G129600v8 (A0A2C9UY25), MANES_12G156400v8 (A0A2C9UY38), MANES_12G134700v8 (A0A2C9UY84), MANES_11G049400v8 (A0A2C9UYL7), MANES_11G071600v8 (A0A2C9UZA4), MANES_11G099800v8 (A0A2C9V010), MANES_11G101300v8 (A0A2C9V025), MANES_11G102800v8 (A0A2C9V072), MANES_11G131500v8 (A0A2C9V116), MANES_11G140900v8 (A0A2C9V190), MANES_11G118300v8 (A0A2C9V1P8), MANES_11G131100v8 (A0A2C9V2X4), MANES_11G134800v8 (A0A2C9V308), MANES_10G001500v8 (A0A2C9V3K7), MANES_10G010400v8 (A0A2C9V494), MANES_10G102200v8 (A0A2C9V4Z5), MANES_10G105600v8 (A0A2C9V6C1), MANES_10G103400v8 (A0A2C9V736), MANES_09G041300v8 (A0A2C9V7N1), MANES_09G041500v8 (A0A2C9V7T9), MANES_09G045900v8 (A0A2C9V7V0), MANES_09G036300v8 (A0A2C9V995), MANES_09G116300v8 (A0A2C9V9Z3), MANES_09G046000v8 (A0A2C9VA19), MANES_09G122200v8 (A0A2C9VA55), MANES_09G131700v8 (A0A2C9VAL8), MANES_09G084900v8 (A0A2C9VAQ8), MANES_09G145000v8 (A0A2C9VAS4), MANES_09G173100v8 (A0A2C9VBJ8), MANES_08G007700v8 (A0A2C9VCB1), MANES_08G016100v8 (A0A2C9VCK4), MANES_08G034000v8 (A0A2C9VD32), MANES_08G034100v8 (A0A2C9VD36), MANES_08G043800v8 (A0A2C9VDC6), MANES_08G101100v8 (A0A2C9VF22), MANES_08G122400v8 (A0A2C9VFM4), MANES_08G158100v8 (A0A2C9VGP2), MANES_08G157800v8 (A0A2C9VGR7), MANES_08G173500v8 (A0A2C9VH49), MANES_08G146800v8 (A0A2C9VHY6), MANES_07G037700v8 (A0A2C9VI89), MANES_08G169100v8 (A0A2C9VIA1), MANES_08G164600v8 (A0A2C9VIE8), MANES_07G072500v8 (A0A2C9VJA7), MANES_07G037100v8 (A0A2C9VKB7), MANES_07G132300v8 (A0A2C9VL50), MANES_07G099000v8 (A0A2C9VM39), MANES_06G002200v8 (A0A2C9VMY6), MANES_07G117500v8 (A0A2C9VN22), MANES_06G022700v8 (A0A2C9VNK0), MANES_06G100900v8 (A0A2C9VPH6), MANES_06G103300v8 (A0A2C9VPP7), MANES_05G019700v8 (A0A2C9VSH7), MANES_05G022600v8 (A0A2C9VSN4), MANES_05G033800v8 (A0A2C9VSW3), MANES_05G033900v8 (A0A2C9VSY6), MANES_05G063000v8 (A0A2C9VTU4), MANES_05G066500v8 (A0A2C9VVA9), MANES_05G124600v8 (A0A2C9VVP3), MANES_05G133400v8 (A0A2C9VVY3), MANES_05G163900v8 (A0A2C9VWZ0), MANES_05G165800v8 (A0A2C9VX09), MANES_05G144500v8 (A0A2C9VXL7), MANES_04G025200v8 (A0A2C9VYU9), MANES_04G041500v8 (A0A2C9VZC2), MANES_04G060800v8 (A0A2C9W025), MANES_04G066200v8 (A0A2C9W0A0), MANES_04G067400v8 (A0A2C9W0B9), MANES_04G038300v8 (A0A2C9W0N2), MANES_04G010500v8 (A0A2C9W0Z4), MANES_04G097700v8 (A0A2C9W105), MANES_04G097500v8 (A0A2C9W198), MANES_04G030200v8 (A0A2C9W1B6), MANES_04G034500v8 (A0A2C9W1N2), MANES_04G119200v8 (A0A2C9W1T2), MANES_04G124500v8 (A0A2C9W1X5), MANES_04G097600v8 (A0A2C9W3B1), MANES_04G129000v8 (A0A2C9W3G6), MANES_03G008600v8 (A0A2C9W3H8), MANES_04G097800v8 (A0A2C9W3L5), MANES_04G151500v8 (A0A2C9W456), MANES_03G036500v8 (A0A2C9W4A6), MANES_04G157700v8 (A0A2C9W4B4), MANES_03G038200v8 (A0A2C9W4D1), MANES_03G045200v8 (A0A2C9W4G3), MANES_04G143400v8 (A0A2C9W4N4), MANES_03G111400v8 (A0A2C9W6N9), MANES_03G045100v8 (A0A2C9W6P2), MANES_03G159500v8 (A0A2C9W7Y5), MANES_02G074100v8 (A0A2C9WBS2), MANES_02G079100v8 (A0A2C9WC06), MANES_02G108700v8 (A0A2C9WCS0), MANES_02G143400v8 (A0A2C9WDT9), MANES_02G176900v8 (A0A2C9WHI8), MANES_02G218100v8 (A0A2C9WHK2), MANES_01G052600v8 (A0A2C9WI26), MANES_01G069800v8 (A0A2C9WIK6), MANES_01G067200v8 (A0A2C9WIX1), MANES_01G099400v8 (A0A2C9WJG6), MANES_01G037100v8 (A0A2C9WJX4), MANES_01G058800v8 (A0A2C9WKH4), MANES_01G121300v8 (A0A2C9WLD3), MANES_01G215300v8 (A0A2C9WMR2), MANES_01G218000v8 (A0A2C9WN27), MANES_01G149500v8 (A0A2C9WN95), MANES_01G246000v8 (A0A2C9WNU8), MANES_01G246100v8 (A0A2C9WNV9), MANES_01G256400v8 (A0A2C9WP08), MANES_01G256200v8 (A0A2C9WP62)
